Organism: Flexistipes sinusarabici DSM 4947, genome GCF_000218625.1 (Deferribacterota); 4 of 8 orthologous groups of one pathway present.

- Rpe, Ribulose-5-phosphate 3-epimerase (COG0036; EC 5.1.3.1): FLEXSI_RS11690 (WP_013887347.1, 212 aa)
- RpiB, Ribose 5-phosphate isomerase B (COG0698; EC 5.3.1.6): FLEXSI_RS07305 (WP_013886570.1, 163 aa)
- TktA, Transketolase (COG0021; EC 2.2.1.1): FLEXSI_RS06530 (WP_013886423.1, 640 aa)
- TalB, Transaldolase (COG0176; EC 2.2.1.2): FLEXSI_RS10795 (WP_013887190.1, 214 aa)
Not found in this genome: Zwf (COG0364), Pgl (COG0363), Gnd (COG0362), RpiA (COG0120)

Pathway or system: Pentose phosphate pathway.
